Virion - Human immunodeficiency virus - Etheostoma spectabile (orangethroat darter)
KEGG pathway esp03260
Organism: Etheostoma spectabile (orangethroat darter) (Eukaryotes > Animals > Fishes > other Teleostei)
Projected from a reference pathway through KEGG orthologs, so not all of it need apply to this organism.
Class: Genetic Information Processing > Information processing in viruses

Genes
* 116691720: C-C chemokine receptor type 1-like [K04180]
* cxcr4b (116698207): C-X-C chemokine receptor type 4 [K04189]
* 116698735: C-X-C chemokine receptor type 4-like [K04189]
* cd4-1 (116691255): T-cell surface glycoprotein CD4 [K06454]
